Phosphatidylethanolamine biosynthesis in Zonotrichia albicollis

Class: Phospholipid metabolism. Proteins placed by automatic annotation (unreviewed entries).

Sub-pathway: phosphatidylethanolamine from CDP-diacylglycerol
Step 2 of 2: phosphatidylserine decarboxylase (EC 4.1.1.65). Genes: PISD (A0A8D2N231)
  a 1,2-diacyl-sn-glycero-3-phospho-L-serine + H(+) = a 1,2-diacyl-sn-glycero-3-phosphoethanolamine + CO2 [RHEA:20828]

Not placed at a step:
Other members. Genes: PCYT2 (A0A8D2N8R0)
